MapMan bin: Protein modification > lipidation > glycophosphatidylinositol (GPI) anchor addition > GPI transamidase complex
Species: Erigeron canadensis
Database: MapMan bin assignment (PLAZA 5.0)
Identifier: 18.3.4.2
Parent bin: Protein modification > lipidation > glycophosphatidylinositol (GPI) anchor addition
Child terms with annotated genes: Protein modification > lipidation > glycophosphatidylinositol (GPI) anchor addition > GPI transamidase complex > component PIG-K (1); Protein modification > lipidation > glycophosphatidylinositol (GPI) anchor addition > GPI transamidase complex > component PIG-S (1); Protein modification > lipidation > glycophosphatidylinositol (GPI) anchor addition > GPI transamidase complex > component PIG-T (1); Protein modification > lipidation > glycophosphatidylinositol (GPI) anchor addition > GPI transamidase complex > component PIG-U (1); Protein modification > lipidation > glycophosphatidylinositol (GPI) anchor addition > GPI transamidase complex > component GAA1 (1)

Protein modification > lipidation > glycophosphatidylinositol (GPI) anchor addition > GPI transamidase complex > component PIG-K (1):
ECA248G2407

Protein modification > lipidation > glycophosphatidylinositol (GPI) anchor addition > GPI transamidase complex > component PIG-S (1):
- ECA247G0750

Protein modification > lipidation > glycophosphatidylinositol (GPI) anchor addition > GPI transamidase complex > component PIG-T (1):
- ECA236G0910

Protein modification > lipidation > glycophosphatidylinositol (GPI) anchor addition > GPI transamidase complex > component PIG-U (1):
ECA240G3011

Protein modification > lipidation > glycophosphatidylinositol (GPI) anchor addition > GPI transamidase complex > component GAA1 (1):
ECA246G2761
